L-phenylalanine biosynthesis in Paramesorhizobium deserti

Class: Amino-acid biosynthesis. Proteins placed by automatic annotation (unreviewed entries).

Sub-pathway: phenylpyruvate from prephenate
Step 1 of 1: prephenate dehydratase (EC 4.2.1.51). Genes: ATN84_04535 (A0A135I0N0)
  prephenate + H(+) = 3-phenylpyruvate + CO2 + H2O [RHEA:21648]
